# Protein translocation > chloroplast > inner envelope TIC translocation system

Organism: Selaginella moellendorffii
Source: MapMan bin assignment (PLAZA 5.0)

Protein translocation > chloroplast > inner envelope TIC translocation system > TIC-20 complex (3):
- SMO147G0057
- SMO116G0041
- SMO364G0439

Protein translocation > chloroplast > inner envelope TIC translocation system > translocation channel (Tic110) (1):
SMO347G0592

Protein translocation > chloroplast > inner envelope TIC translocation system > co-chaperone (Tic40) (1):
- SMO367G0370

Protein translocation > chloroplast > inner envelope TIC translocation system > AAA-ATPase motor complex (5):
- SMO147G0211
- SMO259G0017
- SMO356G0248
- SMO356G0491
- SMO358G0281

Protein translocation > chloroplast > inner envelope TIC translocation system > redox regulon complex (1):
SMO146G0207

Protein translocation > chloroplast > inner envelope TIC translocation system > regulatory factor (Tic22) (1):
- SMO367G0099

Protein translocation > chloroplast > inner envelope TIC translocation system > TOC-TIC interconnecting protein (Tic236) (1):
SMO347G0057

Identifier: 23.1.3
Parent bin: Protein translocation > chloroplast
Child terms with annotated genes: Protein translocation > chloroplast > inner envelope TIC translocation system > TIC-20 complex (3); Protein translocation > chloroplast > inner envelope TIC translocation system > translocation channel (Tic110) (1); Protein translocation > chloroplast > inner envelope TIC translocation system > co-chaperone (Tic40) (1); Protein translocation > chloroplast > inner envelope TIC translocation system > AAA-ATPase motor complex (5); Protein translocation > chloroplast > inner envelope TIC translocation system > redox regulon complex (1); Protein translocation > chloroplast > inner envelope TIC translocation system > regulatory factor (Tic22) (1); Protein translocation > chloroplast > inner envelope TIC translocation system > TOC-TIC interconnecting protein (Tic236) (1)
